UMP biosynthesis via de novo pathway in Lysinibacillus macroides

Class: Pyrimidine metabolism. Proteins placed by automatic annotation (unreviewed entries).

Sub-pathway: (S)-dihydroorotate from bicarbonate
Step 1 of 3: carbamoyl-phosphate synthase (glutamine-hydrolyzing) (EC 6.3.5.5); glutaminase (EC 3.5.1.2). Genes: carA (ADM90_04530, A0A0M9DKA1)
  hydrogencarbonate + L-glutamine + 2 ATP + H2O = carbamoyl phosphate + L-glutamate + 2 ADP + phosphate + 2 H(+) [RHEA:18633]
  L-glutamine + H2O = L-glutamate + NH4(+) [RHEA:15889]
Step 1 of 3: carbamoyl-phosphate synthase (glutamine-hydrolyzing) (EC 6.3.5.5); carbamoyl-phosphate synthase (ammonia) (EC 6.3.4.16). Genes: carB (ADM90_04535, A0A0M9DL35)
  hydrogencarbonate + L-glutamine + 2 ATP + H2O = carbamoyl phosphate + L-glutamate + 2 ADP + phosphate + 2 H(+) [RHEA:18633]
  hydrogencarbonate + NH4(+) + 2 ATP = carbamoyl phosphate + 2 ADP + phosphate + 2 H(+) [RHEA:18029]
Step 2 of 3: aspartate carbamoyltransferase (EC 2.1.3.2). Genes: pyrB (ADM90_04520, A0A0N0UWX2)
  carbamoyl phosphate + L-aspartate = N-carbamoyl-L-aspartate + phosphate + H(+) [RHEA:20013]
Step 3 of 3: dihydroorotase (EC 3.5.2.3). Genes: pyrC (ADM90_04525, A0A0M9DJC6)
  (S)-dihydroorotate + H2O = N-carbamoyl-L-aspartate + H(+) [RHEA:24296]

Sub-pathway: orotate from (S)-dihydroorotate (NAD(+) route)
Step 1 of 1: dihydroorotate dehydrogenase (NAD(+)) (EC 1.3.1.14). Genes: pyrD (ADM90_04545, A0A0M9DLH8)
  (S)-dihydroorotate + NAD(+) = orotate + NADH + H(+) [RHEA:13513]
  (S)-dihydroorotate + A = orotate + AH2 [RHEA:18073]

Sub-pathway: UMP from orotate
Step 1 of 2: orotate phosphoribosyltransferase (EC 2.4.2.10). Genes: pyrE (ADM90_04555, A0A0N0CWA6)
  orotidine 5'-phosphate + diphosphate = orotate + 5-phospho-alpha-D-ribose 1-diphosphate [RHEA:10380]
Step 2 of 2: orotidine-5'-phosphate decarboxylase (EC 4.1.1.23). Genes: pyrF (ADM90_04550, A0A0M9DKR5)
  orotidine 5'-phosphate + H(+) = UMP + CO2 [RHEA:11596]

Not placed at a step:
Other members. Genes: pyrK (ADM90_04540, A0A0N0UWX3)
